Methylglyoxal Metabolism in Xenorhabdus cabanillasii JM26
Subsystem of EMBL GEMs Xenorhabdus cabanillasii JM26, a genome-scale metabolic model of Xenorhabdus cabanillasii JM26. It holds 5 reactions and 5 genes.
The model file names no subsystems; reactions are grouped by the subsystem or pathway that their identifiers have in BiGG, VMH, KEGG or MetaCyc, so a group may be only a fragment of its pathway.

1. Lacaldehyde reductase (R-propane-1,2-diol forming) (LCARR), EC 1.1.1.77
   H+ + D-Lactaldehyde + NADH ⇌ (R)-Propane-1,2-diol + NAD+  (cytosol)
   Genes: WP_038269354.1

2. Methylglyoxal synthase (MGSA), EC 4.2.3.3
   Dihydroxyacetone phosphate → Methylglyoxal + Phosphate  (cytosol)
   Genes: none (spontaneous)

3. Aldose reductase (methylglyoxal) (ALR2), EC 1.1.1.-
   H+ + Methylglyoxal + NADPH → Acetol + NADP+  (cytosol)
   Genes: WP_038268004.1

4. Lactoylglutathione lyase (LGTHL), EC 4.4.1.5
   Reduced glutathione + Methylglyoxal → (R)-S-Lactoylglutathione  (cytosol)
   Genes: WP_038263654.1

5. Hydroxyacylglutathione hydrolase (GLYOX), EC 3.1.2.6
   H2O + (R)-S-Lactoylglutathione → Reduced glutathione + H+ + D-Lactate  (cytosol)
   Genes: WP_038261932.1 or WP_038269295.1